RNA biosynthesis > organelle machinery > RNA polymerase activities > plastid-encoded RNA polymerase (PEP) complex > regulatory co-factor components > FSD2-interacting component PRDA1
Sequoiadendron giganteum, MapMan bin assignment (PLAZA 5.0)

Identifier: 15.6.1.2.3.10
Parent bin: RNA biosynthesis > organelle machinery > RNA polymerase activities > plastid-encoded RNA polymerase (PEP) complex > regulatory co-factor components

Genes assigned to this bin (1):
- SEGI_39839
